Organism: Aegilops tauschii
Source: MapMan bin assignment (PLAZA 5.0)

Subunit a (3):
AET2Gv21085300, AET3Gv20793100, AET4Gv20563700

Subunit c (5):
AET1Gv20041300, AET3Gv20537800, AET4Gv20234300, AET5Gv20333900, AET6Gv20097300

Subunit d (1):
AET3Gv20521600

MapMan bin: Solute transport > primary active transport > V-type ATPase complex > membrane V0 subcomplex
Identifier: 24.1.1.1
Parent bin: Solute transport > primary active transport > V-type ATPase complex
Child terms with annotated genes: Solute transport > primary active transport > V-type ATPase complex > membrane V0 subcomplex > subunit a (3); Solute transport > primary active transport > V-type ATPase complex > membrane V0 subcomplex > subunit c (5); Solute transport > primary active transport > V-type ATPase complex > membrane V0 subcomplex > subunit d (1)
